EMBL GEMs Cryobacterium arcticum PAMC 27867: Butanoate metabolism
Organism: Cryobacterium arcticum PAMC 27867
3 reactions and 3 genes.
The model file names no subsystems; reactions are grouped by the subsystem or pathway that their identifiers have in BiGG, VMH, KEGG or MetaCyc, so a group may be only a fragment of its pathway.

1. Acetoin dehydrogenase (ACTD), EC 1.1.1.303
   NAD+ + R Acetoin => H+ + NADH + Diacetyl  (cytosol)
   Genes: WP_066596869.1

2. Acetoin dehydrogenase (ACTDa)
   NADP+ + R Acetoin => H+ + NADPH + Diacetyl  (cytosol)
   Genes: WP_066596869.1

3. HCO3 equilibration reaction (HCO3E), EC 4.2.1.1
   CO2 + H2O <=> H+ + Bicarbonate  (cytosol)
   Genes: WP_066596338.1 or WP_066596560.1 (can also be spontaneous)

Genes: WP_066596869.1, WP_066596338.1, WP_066596560.1